Pathway: Glycerolipid metabolism - Brevundimonas albigilva
KEGG pathway balb00561
Organism: Brevundimonas albigilva (Prokaryotes > Bacteria > Alphaproteobacteria > Brevundimonas)
Derived from the reference map by orthology, which does not show that the pathway is active here.
Class: Metabolism > Lipid metabolism

Reactions:
1-Acyl-sn-glycerol 3-phosphate => Phosphatidate. Phosphatidate + CoA <=> 1-Acyl-sn-glycerol 3-phosphate + Acyl-CoA (R02241, EC 2.3.1.51). Catalysed by 1-acyl-sn-glycerol-3-phosphate acyltransferase: M8231_12810.
UDP-glucose => UDP-6-sulfoquinovose. UDP-glucose + Sulfite <=> UDP-6-sulfoquinovose + H2O (R05775, EC 3.13.1.1). Catalysed by UDP-sulfoquinovose synthase: M8231_16215.
Glycerol => sn-Glycerol 3-phosphate. ATP + Glycerol <=> ADP + sn-Glycerol 3-phosphate (R00847, EC 2.7.1.30). Catalysed by glycerol kinase: glpK (M8231_14380).
Acyl phosphate + sn-Glycerol 3-phosphate => 1-Acyl-sn-glycerol 3-phosphate. Acyl phosphate + sn-Glycerol 3-phosphate <=> 1-Acyl-sn-glycerol 3-phosphate + Orthophosphate (R12241, EC 2.3.1.275). Catalysed by acyl phosphate:glycerol-3-phosphate acyltransferase: plsY (M8231_05835).
1,2-Diacyl-sn-glycerol => 1,2-Diacyl-3-alpha-D-glucosyl-sn-glycerol. UDP-glucose + 1,2-Diacyl-sn-glycerol <=> UDP + 1,2-Diacyl-3-alpha-D-glucosyl-sn-glycerol (R10850, EC 2.4.1.337). Catalysed by 1,2-diacylglycerol 3-alpha-glucosyltransferase/glucuronosyltransferase: M8231_12670.
Glycerol <=> D-Glyceraldehyde. Glycerol + NADP+ <=> D-Glyceraldehyde + NADPH + H+ (R01041, EC 1.1.1.2). Catalysed by alcohol dehydrogenase (NADP+): M8231_11985.
Acyl-[acyl-carrier protein] => Acyl phosphate. Acyl-[acyl-carrier protein] + Orthophosphate <=> Acyl phosphate + Acyl-carrier protein (R12240, EC 2.3.1.274). Catalysed by phosphate acyltransferase: plsX (M8231_07395).

Compounds on the reference map, across all species:
UDP-glucose; Acyl-CoA; sn-Glycerol 3-phosphate; D-Glucose 1-phosphate; Glycerone phosphate; Glycerol; Fatty acid; Acyl-[acyl-carrier protein]; Glycerone; 3-Phospho-D-glycerate; D-Glycerate; Phosphatidate; Triacylglycerol; D-Glyceraldehyde; 2-Phospho-D-glycerate; 1,2-Diacyl-sn-glycerol; 1-Acyl-sn-glycerol 3-phosphate; 3-Hydroxypropanal; 1-Acylglycerol; Acyl phosphate; Propane-1,3-diol; 1,2-Diacyl-3-beta-D-galactosyl-sn-glycerol; 3-D-Glucosyl-1,2-diacylglycerol; 2-Acyl-3-O-(beta-D-galactosyl)-sn-glycerol; 1,2-Diacyl-3-[3-(alpha-D-N-acetylneuraminyl)-beta-D-galactosyl]-sn-glycerol; 3-beta-D-Galactosyl-sn-glycerol; Digalactosyl-diacylglycerol; Acyl1-monogalactosyl-diacylglycerol; Diglucosyldiacylglycerol; Glycerophosphoglycoglycerolipid; Lipoteichoic acid; 1,2-Diacyl-3-alpha-D-glucosyl-sn-glycerol; alpha-Kojibiosyldiacylglycerol; UDP-6-sulfoquinovose; Sulfoquinovosyldiacylglycerol; Glycerophosphoglycoglycerolipid; Lipoteichoic acid; 1,2-Diacyl-3-O-[beta-D-galactosyl-(1->6)-beta-D-galactosyl]-sn-glycerol

Related pathways:
Glycolysis / Gluconeogenesis; Fatty acid degradation; Glycerophospholipid metabolism
